Folate transport and metabolism - Citrobacter pasteurii
KEGG pathway cpar04981
Organism: Citrobacter pasteurii (Prokaryotes > Bacteria > Enterobacteria > Citrobacter)
Derived from the reference map by orthology, which does not show that the pathway is active here.
Class: Organismal Systems > Digestive system

[Genes]
- CUC49_14955: 5-formyltetrahydrofolate cyclo-ligase [K01934; EC 6.3.3.2]
- CUC49_00245: type 3 dihydrofolate reductase [K00287; EC 1.5.1.3]
- CUC49_13160: serine hydroxymethyltransferase [K00600; EC 2.1.2.1]
- CUC49_14585: thymidylate synthase [K00560; EC 2.1.1.45]
- CUC49_01510: homocysteine S-methyltransferase [K00547; EC 2.1.1.10]
- CUC49_20740: methionine synthase [K00548; EC 2.1.1.13]
